L-lysine biosynthesis via DAP pathway in Geobacter metallireducens GS-15

Class: Amino-acid biosynthesis. Proteins placed by automatic annotation (unreviewed entries).

Sub-pathway: (S)-tetrahydrodipicolinate from L-aspartate
Step 1 of 4: aspartate kinase (EC 2.7.2.4). Genes: Gmet_1880 (Q39UG5)
  L-aspartate + ATP = 4-phospho-L-aspartate + ADP [RHEA:23776]
Step 2 of 4: aspartate-semialdehyde dehydrogenase (EC 1.2.1.11). Genes: asd (Gmet_0604, Q39Y27), asd (Gmet_0603, Q39Y28)
  L-aspartate 4-semialdehyde + phosphate + NADP(+) = 4-phospho-L-aspartate + NADPH + H(+) [RHEA:24284]

Sub-pathway: DL-2,6-diaminopimelate from LL-2,6-diaminopimelate
Step 1 of 1: diaminopimelate epimerase (EC 5.1.1.7). Genes: dapF (Gmet_2992, Q39RB7)
  (2S,6S)-2,6-diaminopimelate = meso-2,6-diaminopimelate [RHEA:15393]
